Tetrahydrofolate biosynthesis in Echinicola strongylocentroti

Class: Cofactor biosynthesis. Proteins placed by automatic annotation (unreviewed entries).

Sub-pathway: 2-amino-4-hydroxy-6-hydroxymethyl-7,8-dihydropteridine diphosphate from 7,8-dihydroneopterin triphosphate
Step 3 of 4: dihydroneopterin aldolase (EC 4.1.2.25). Genes: folB (DN752_07090, A0A2Z4IFN3)
  7,8-dihydroneopterin = 6-hydroxymethyl-7,8-dihydropterin + glycolaldehyde [RHEA:10540]

Sub-pathway: 5,6,7,8-tetrahydrofolate from 7,8-dihydrofolate
Step 1 of 1: dihydrofolate reductase (EC 1.5.1.3). Genes: DN752_18225 (A0A2Z4IRD7)
  (6S)-5,6,7,8-tetrahydrofolate + NADP(+) = 7,8-dihydrofolate + NADPH + H(+) [RHEA:15009]

Not placed at a step:
Other members. Genes: folK (DN752_20270, A0A2Z4IN10)
